Ascorbate and aldarate metabolism - Methylocystis rosea
KEGG pathway mros00053
Organism: Methylocystis rosea (Prokaryotes > Bacteria > Alphaproteobacteria > Methylocystis)
Projected from a reference pathway through KEGG orthologs, so not all of it need apply to this organism.
Class: Metabolism > Carbohydrate metabolism

[UDP-GlcA/GalA biosynthesis, UDP-Glc => UDP-GlcA => UDP-GalA (module M00999, complete in this genome)]
1) UDP-glucose => UDP-glucuronate. UDP-glucose + H2O + 2 NAD+ <=> UDP-glucuronate + 2 NADH + 2 H+ (R00286, EC 1.1.1.22). Catalysed by UDPglucose 6-dehydrogenase: EHO51_14320.
2) UDP-glucuronate <=> UDP-D-galacturonate (R01385, EC 5.1.3.6). Catalysed by UDP-glucuronate 4-epimerase: EHO51_13945.

[Modules complete in this genome]
UDP-GlcA/GalA biosynthesis, UDP-Glc => UDP-GlcA => UDP-GalA (M00999)
